Pathway: Lysine degradation - Immundisolibacter cernigliae
KEGG pathway gbi00310
Organism: Immundisolibacter cernigliae (Prokaryotes > Bacteria > other Gammaproteobacteria > Immundisolibacter)
Derived from the reference map by orthology, which does not show that the pathway is active here.
Class: Metabolism > Amino acid metabolism

[Reactions]
* 5-Oxopentanoate <=> Glutarate. 5-Oxopentanoate + NAD+ + H2O <=> Glutarate + NADH + H+ (R02401, EC 1.2.1.20). Catalysed by succinate-semialdehyde dehydrogenase / glutarate-semialdehyde dehydrogenase: PG2T_00505.
* Glutarate => Glutaryl-CoA. Glutarate + Succinyl-CoA <=> Glutaryl-CoA + Succinate (R13035, EC 2.8.3.-). Catalysed by glutaryl-CoA transferase: PG2T_13725.
* Crotonoyl-CoA => (S)-3-Hydroxybutanoyl-CoA. (S)-3-Hydroxybutanoyl-CoA <=> Crotonoyl-CoA + H2O (R03026, EC 4.2.1.17). Catalysed by 3-hydroxyacyl-CoA dehydrogenase / enoyl-CoA hydratase / 3-hydroxybutyryl-CoA epimerase: PG2T_14090.
* (S)-3-Hydroxybutanoyl-CoA <=> Acetoacetyl-CoA. (S)-3-Hydroxybutanoyl-CoA + NAD+ <=> Acetoacetyl-CoA + NADH + H+ (R01975, EC 1.1.1.35). Catalysed by 3-hydroxyacyl-CoA dehydrogenase / enoyl-CoA hydratase / 3-hydroxybutyryl-CoA epimerase: PG2T_14090.
* Acetoacetyl-CoA => Acetyl-CoA. 2 Acetyl-CoA <=> CoA + Acetoacetyl-CoA (R00238, EC 2.3.1.9). Catalysed by acetyl-CoA C-acetyltransferase: PG2T_12280, PG2T_14085.
* [Dihydrolipoyllysine-residue succinyltransferase] S-glutaryldihydrolipoyllysine => Glutaryl-CoA. Glutaryl-CoA + Enzyme N6-(dihydrolipoyl)lysine <=> CoA + [Dihydrolipoyllysine-residue succinyltransferase] S-glutaryldihydrolipoyllysine (R02571, EC 2.3.1.61). Catalysed by 2-oxoglutarate dehydrogenase E2 component (dihydrolipoamide succinyltransferase): PG2T_12510.
* Enzyme N6-(dihydrolipoyl)lysine => Enzyme N6-(lipoyl)lysine. Enzyme N6-(dihydrolipoyl)lysine + NAD+ <=> Enzyme N6-(lipoyl)lysine + NADH + H+ (R07618, EC 1.8.1.4). Catalysed by dihydrolipoyl dehydrogenase: PG2T_11975, PG2T_12515.
* D-Lysine <=> 6-Amino-2-oxohexanoate. D-Lysine + 2-Oxo acid <=> 6-Amino-2-oxohexanoate + D-Amino acid (R02851, EC 2.6.1.21). Catalysed by D-alanine transaminase: PG2T_10435.
* 4-Trimethylammoniobutanal => 4-Trimethylammoniobutanoate. 4-Trimethylammoniobutanal + NAD+ + H2O <=> 4-Trimethylammoniobutanoate + NADH + H+ (R03283, EC 1.2.1.3). Catalysed by aldehyde dehydrogenase (NAD+): PG2T_01975, PG2T_12605.
